EMBL GEMs Acinetobacter schindleri ACE: Transport, Outer Membrane Porin
Organism: Acinetobacter schindleri ACE
79 reactions and 7 genes.
The model file names no subsystems; reactions are grouped by the subsystem or pathway that their identifiers have in BiGG, VMH, KEGG or MetaCyc, so a group may be only a fragment of its pathway.

reaction | equation | compartment | EC | gene rule | PMID
ACtex: Acetate transport via diffusion (extracellular to periplasm) | Acetate [extracellular space] <=> Acetate [periplasm] | several | - | WP_076753348.1 or WP_081409104.1 | -
ADEtex: Adenine transport via diffusion (extracellular to periplasm) | Adenine [extracellular space] <=> Adenine [periplasm] | several | - | - | -
AKGtex: Alpha-ketoglutarate transport via diffusion (extracellular to periplasm) | 2-Oxoglutarate [extracellular space] <=> 2-Oxoglutarate [periplasm] | several | - | - | -
ALAtex: L-alanine transport via diffusion (extracellular to periplasm) | L-Alanine [extracellular space] <=> L-Alanine [periplasm] | several | - | - | -
ARGtex: L-arginine transport via diffusion (extracellular to periplasm) | L-Arginine [extracellular space] <=> L-Arginine [periplasm] | several | - | WP_004810184.1 | -
ASO3tex: Arsenite transport via diffusion (extracellular to periplasm) | Arsenite [extracellular space] <=> Arsenite [periplasm] | several | - | - | -
BALAtex: Beta-alanine transport via diffusion (extracellular to periplasm) | Beta-Alanine [extracellular space] <=> Beta-Alanine [periplasm] | several | - | - | -
BUTSO3tex: Butanesulfonate transport via diffusion (extracellular to periplasm) | Butanesulfonate [extracellular space] <=> Butanesulfonate [periplasm] | several | - | WP_076753348.1 or WP_081409104.1 | -
BUTtex: Butyrate transport via diffusion (extracellular to periplasm) | Butyrate (n-C4:0) [extracellular space] <=> Butyrate (n-C4:0) [periplasm] | several | - | WP_076753348.1 or WP_081409104.1 | -
CA2tex: Calcium (Ca+2) transport via diffusion (extracellular to periplasm) | Calcium [extracellular space] <=> Calcium [periplasm] | several | 3.6.3.8 | WP_076753348.1 or WP_081409104.1 | -
CD2tex: Cadmium (Cd+2) transport via diffusion (extracellular to periplasm) | Cadmium [extracellular space] <=> Cadmium [periplasm] | several | - | WP_076753348.1 or WP_081409104.1 | -
CHLtex: Choline transport via diffusion (extracellular to periplasm) | Choline [extracellular space] <=> Choline [periplasm] | several | - | - | -
CITtex: Citrate transport via diffusion (extracellular to periplasm) | Citrate [extracellular space] <=> Citrate [periplasm] | several | - | WP_071320777.1 | -
CLtex: Chloride (Cl-1) transport via diffusion (extracellular to periplasm) | Chloride [extracellular space] <=> Chloride [periplasm] | several | - | WP_076753348.1 or WP_081409104.1 | -
CO2tex: CO2 transport via diffusion (extracellular to periplasm) | CO2 [extracellular space] <=> CO2 [periplasm] | several | - | WP_076753348.1 or WP_081409104.1 | -
COBALT2tex: Cobalt (Co+2) transport via diffusion (extracellular to periplasm) | Co2+ [extracellular space] <=> Co2+ [periplasm] | several | - | WP_076753348.1 or WP_081409104.1 | -
CU2tex: Copper (Cu+2) transport via diffusion (extracellular to periplasm) | Cu2+ [extracellular space] <=> Cu2+ [periplasm] | several | - | WP_076753348.1 or WP_081409104.1 | -
CUtex: Copper (Cu+1) transport via diffusion (extracellular to periplasm) | Cu+ [extracellular space] <=> Cu+ [periplasm] | several | - | WP_076753348.1 or WP_081409104.1 | -
DCAtex: Decanoate transport via diffusion (extracellular to periplasm) | Decanoate (n-C10:0) [extracellular space] <=> Decanoate (n-C10:0) [periplasm] | several | - | - | -
D_LACtex: D-lactate transport via diffusion (extracellular to periplasm) | D-Lactate [extracellular space] <=> D-Lactate [periplasm] | several | - | - | -
DSERtex: D-serine transport via diffusion (extracellular to periplasm) | D-Serine [extracellular space] <=> D-Serine [periplasm] | several | - | - | -
ETHSO3tex: Ethanesulfonate transport via diffusion (extracellular to periplasm) | Ethanesulfonate [extracellular space] <=> Ethanesulfonate [periplasm] | several | - | WP_076753348.1 or WP_081409104.1 | -
ETOHtex: Ethanol transport via diffusion (extracellular to periplasm) | Ethanol [extracellular space] <=> Ethanol [periplasm] | several | - | WP_076753348.1 or WP_081409104.1 | -
FE2tex: Iron (II) transport via diffusion (extracellular to periplasm) | Fe2+ [extracellular space] <=> Fe2+ [periplasm] | several | - | WP_076753348.1 or WP_081409104.1 | -
FE3tex: Iron (III) transport via diffusion (extracellular to periplasm) | Fe3+ [extracellular space] <=> Fe3+ [periplasm] | several | - | WP_076753348.1 or WP_081409104.1 | -
FORtex: Formate transport via diffusion (extracellular to periplasm) | Formate [extracellular space] <=> Formate [periplasm] | several | - | WP_076753348.1 or WP_081409104.1 | -
FUMtex: Fumarate transport via diffusion (extracellular to periplasm) | Fumarate [extracellular space] <=> Fumarate [periplasm] | several | - | - | -
G3PEtex: Glycero-3-phosphoethanolamine transport via diffusion (extracellular to periplasm) | Sn-Glycero-3-phosphoethanolamine [extracellular space] <=> Sn-Glycero-3-phosphoethanolamine [periplasm] | several | - | - | -
GLCtex: Glucose transport via diffusion (extracellular to periplasm) | D-Glucose [extracellular space] <=> D-Glucose [periplasm] | several | - | WP_076754114.1 | -
GLCURtex: D-glucuronat transport via diffusion (extracellular to periplasm) | D-Glucuronate [extracellular space] <=> D-Glucuronate [periplasm] | several | - | WP_076753348.1 or WP_081409104.1 | -
GLNtex: L-glutamine transport via diffusion (extracellular to periplasm) | L-Glutamine [extracellular space] <=> L-Glutamine [periplasm] | several | - | - | -
GLYCtex: Glycerol transport via diffusion (extracellular to periplasm) | Glycerol [extracellular space] <=> Glycerol [periplasm] | several | - | WP_076753348.1 or WP_076754114.1 or WP_081409104.1 | -
GLYtex: Glycine transport via diffusion (extracellular to periplasm) | Glycine [extracellular space] <=> Glycine [periplasm] | several | - | - | -
H2Otex: H2O transport via diffusion (extracellular to periplasm) | H2O [extracellular space] <=> H2O [periplasm] | several | - | WP_005221115.1 or WP_076753348.1 or WP_076754170.1 or WP_081409104.1 (can also be spontaneous) | -
H2tex: Hydrogen transport via diffusion (extracellular to periplasm) | H2 [extracellular space] <=> H2 [periplasm] | several | - | WP_076753348.1 or WP_081409104.1 | -
HCINNMtex: 3-hydroxycinnamic acid transport via diffusion (extracellular to periplasm) | 3-hydroxycinnamic acid [extracellular space] <=> 3-hydroxycinnamic acid [periplasm] | several | - | - | -
HPPPNtex: 3-(3-hydroxyphenyl)propionate transport via diffusion (extracellular to periplasm) | 3-(3-hydroxy-phenyl)propionate [extracellular space] <=> 3-(3-hydroxy-phenyl)propionate [periplasm] | several | - | - | -
Htex: Proton transport via diffusion (extracellular to periplasm) | H+ [extracellular space] <=> H+ [periplasm] | several | - | WP_076753348.1 or WP_081409104.1 | -
HYXNtex: Hypoxanthine transport via diffusion (extracellular to periplasm) | Hypoxanthine [extracellular space] <=> Hypoxanthine [periplasm] | several | - | WP_076753348.1 or WP_081409104.1 | -
ICITtex: Citrate transport via diffusion extracellular to periplasm | Isocitrate [extracellular space] <=> Isocitrate [periplasm] | several | - | WP_071320777.1 | -
ILEtex: L-isoleucine transport via diffusion (extracellular to periplasm) | L-Isoleucine [extracellular space] <=> L-Isoleucine [periplasm] | several | - | WP_076753348.1 or WP_081409104.1 | -
ISETACtex: Isethionate transport via diffusion (extracellular to periplasm) | Isethionic acid [extracellular space] <=> Isethionic acid [periplasm] | several | - | WP_076753348.1 or WP_081409104.1 | -
Ktex: Potassium transport via diffusion (extracellular to periplasm) | Potassium [extracellular space] <=> Potassium [periplasm] | several | - | WP_076753348.1 or WP_081409104.1 | -
LEUtex: L-leucine transport via diffusion (extracellular to periplasm) | L-Leucine [extracellular space] <=> L-Leucine [periplasm] | several | - | WP_076753348.1 or WP_081409104.1 | -
L_LACtex: L-lactate transport via diffusion (extracellular to periplasm) | L-Lactate [extracellular space] <=> L-Lactate [periplasm] | several | - | - | -
LYStex: L-lysine transport via diffusion (extracellular to periplasm) | L-Lysine [extracellular space] <=> L-Lysine [periplasm] | several | - | WP_004810184.1 or WP_076753348.1 or WP_081409104.1 | -
MALDtex: D-Malate transport via diffusion (extracellular to periplasm) | D-Malate [extracellular space] <=> D-Malate [periplasm] | several | - | - | -
MALtex: Malate transport via diffusion (extracellular to periplasm) | L-Malate [extracellular space] <=> L-Malate [periplasm] | several | - | - | -
MEOHtex: Methanol transport via diffusion (extracellular to periplasm) | Methanol [extracellular space] <=> Methanol [periplasm] | several | - | WP_076753348.1 or WP_081409104.1 | -
MG2tex: Magnesium (Mg+2) transport via diffusion (extracellular to periplasm) | Magnesium [extracellular space] <=> Magnesium [periplasm] | several | - | WP_076753348.1 or WP_081409104.1 | -
MMETtex: S-methyl-L-methionine transport via diffusion (extracellular to periplasm) | S-Methyl-L-methionine [extracellular space] <=> S-Methyl-L-methionine [periplasm] | several | - | - | -
MNtex: Manganese (Mn+2) transport via diffusion (extracellular to periplasm) | Mn2+ [extracellular space] <=> Mn2+ [periplasm] | several | - | WP_076753348.1 or WP_081409104.1 | -
MOBDtex: Molybdate transport via diffusion (extracellular to periplasm) | Molybdate [extracellular space] <=> Molybdate [periplasm] | several | - | WP_076753348.1 or WP_081409104.1 | -
MSO3tex: Methanesulfonate transport via diffusion (extracellular to periplasm) | Methanesulfonate [extracellular space] <=> Methanesulfonate [periplasm] | several | - | WP_076753348.1 or WP_081409104.1 | -
NAtex: Sodium transport via diffusion (extracellular to periplasm) | Sodium [extracellular space] <=> Sodium [periplasm] | several | - | WP_076753348.1 or WP_081409104.1 | -
NH4tex: Ammonia transport via diffusion (extracellular to periplasm) | Ammonium [extracellular space] <=> Ammonium [periplasm] | several | - | WP_076753348.1 or WP_081409104.1 (can also be spontaneous) | -
NI2tex: Nickel transport via diffusion (extracellular to periplasm) | Nickel [extracellular space] <=> Nickel [periplasm] | several | - | WP_076753348.1 or WP_081409104.1 | -
NO2tex: Nitrite transport via diffusion (extracellular to periplasm) | Nitrite [extracellular space] <=> Nitrite [periplasm] | several | - | WP_076753348.1 or WP_081409104.1 | -
NO3tex: Nitrate transport via diffusion (extracellular to periplasm) | Nitrate [extracellular space] <=> Nitrate [periplasm] | several | - | WP_076753348.1 or WP_081409104.1 | -
OAAtex: Oxaloacetate transport via diffusion extracellular to periplasm | Oxaloacetate [extracellular space] <=> Oxaloacetate [periplasm] | several | 5.3.2.2 | - | -
OCTAtex: Octanoate transport via diffusion (extracellular to periplasm) | Octanoate (n-C8:0) [extracellular space] <=> Octanoate (n-C8:0) [periplasm] | several | - | - | -
OROTtex: Orotate transport via diffusion (extracellular to periplasm) | Orotate [extracellular space] <=> Orotate [periplasm] | several | - | - | -
PHEtex: L-phenylalanine transport via diffusion (extracellular to periplasm) | L-Phenylalanine [extracellular space] <=> L-Phenylalanine [periplasm] | several | - | - | -
PItex: Phosphate transport via diffusion (extracellular to periplasm) | Phosphate [extracellular space] <=> Phosphate [periplasm] | several | - | WP_076753348.1 or WP_081409104.1 | -
PPAtex: Propionate transport via diffusion | Propionate (n-C3:0) [extracellular space] <=> Propionate (n-C3:0) [periplasm] | several | - | WP_076753348.1 or WP_081409104.1 | -
PROGLYtex: L-Prolinylglycine transport via diffusion (extracellular to periplasm) | L-Prolinylglycine [extracellular space] <=> L-Prolinylglycine [periplasm] | several | - | - | -
PTRCtex: Putrescine transport via diffusion (extracellular to periplasm) | Putrescine [extracellular space] <=> Putrescine [periplasm] | several | - | - | -
PYRtex: Pyruvate transport via diffusion (extracellular to periplasm) | Pyruvate [extracellular space] <=> Pyruvate [periplasm] | several | - | WP_076753348.1 or WP_081409104.1 | -
SERtex: L-serine transport via diffusion (extracellular to periplasm) | L-Serine [extracellular space] <=> L-Serine [periplasm] | several | - | - | -
SKMtex: Shikimate transport via diffusion (extracellular to periplasm) | Shikimate [extracellular space] <=> Shikimate [periplasm] | several | - | - | -
SO3tex: Sulfite transport via diffusion (extracellular to periplasm) | Sulfite [extracellular space] <=> Sulfite [periplasm] | several | - | WP_076753348.1 or WP_081409104.1 | -
SO4tex: Sulfate transport via diffusion (extracellular to periplasm) | Sulfate [extracellular space] <=> Sulfate [periplasm] | several | - | WP_076753348.1 or WP_081409104.1 | -
SULFACtex: Sulfoaceate transport via diffusion (extracellular to periplasm) | Sulfoacetate [extracellular space] <=> Sulfoacetate [periplasm] | several | - | WP_076753348.1 or WP_081409104.1 | -
TAURtex: Taurine transport via diffusion (extracellular to periplasm) | Taurine [extracellular space] <=> Taurine [periplasm] | several | - | WP_076753348.1 or WP_081409104.1 | -
TRPtex: L-tryptophan transport via diffusion (extracellular to periplasm) | L-Tryptophan [extracellular space] <=> L-Tryptophan [periplasm] | several | - | - | -
TSULtex: Thiosulfate transport via diffusion (extracellular to periplasm) | Thiosulfate [extracellular space] <=> Thiosulfate [periplasm] | several | - | WP_076753348.1 or WP_081409104.1 | -
URAtex: Uracil transport via diffusion (extracellular to periplasm) | Uracil [extracellular space] <=> Uracil [periplasm] | several | - | - | -
VALtex: L-valine transport via diffusion (extracellular to periplasm) | L-Valine [extracellular space] <=> L-Valine [periplasm] | several | - | WP_076753348.1 or WP_081409104.1 | -
Zn2tex: Zinc (Zn+2) transport via diffusion (extracellular to periplasm) | Zinc [extracellular space] <=> Zinc [periplasm] | several | - | WP_076753348.1 or WP_081409104.1 | -

Genes: WP_076753348.1, WP_081409104.1, WP_004810184.1, WP_071320777.1, WP_076754114.1, WP_005221115.1, WP_076754170.1